A KEGG organism pathway
Organism: Hydrogenophaga pseudoflava (Prokaryotes > Bacteria > Betaproteobacteria > Hydrogenophaga)
Derived from the reference map by orthology, which does not show that the pathway is active here.

Reaction sequence 1:
1. Catechol => 2-Hydroxymuconate semialdehyde. Catechol + Oxygen <=> 2-Hydroxymuconate semialdehyde (R00816, EC 1.13.11.2). Catalysed by catechol 2,3-dioxygenase: xylE (HPF_01890).
2. 2-Hydroxymuconate semialdehyde => 2-Hydroxymuconate. 2-Hydroxymuconate semialdehyde + NAD+ + H2O <=> 2-Hydroxymuconate + NADH + H+ (R02762, EC 1.2.1.85). Catalysed by aminomuconate-semialdehyde/2-hydroxymuconate-6-semialdehyde dehydrogenase: xylG1 (HPF_01880).
3. 2-Hydroxymuconate <=> gamma-Oxalocrotonate (R03966, EC 5.3.2.6). Catalysed by 4-oxalocrotonate tautomerase: dmpI (HPF_01840), HPF_21800.
4. gamma-Oxalocrotonate => 2-Hydroxy-2,4-pentadienoate. gamma-Oxalocrotonate <=> 2-Hydroxy-2,4-pentadienoate + CO2 (R02602, EC 4.1.1.77). Catalysed by 2-oxo-3-hexenedioate decarboxylase: tesE2 (HPF_01820), tesE3 (HPF_01865).
  Alternative to steps 2-4: 2-Hydroxymuconate semialdehyde => 2-Hydroxy-2,4-pentadienoate. 2-Hydroxy-2,4-pentadienoate + Formate <=> 2-Hydroxymuconate semialdehyde + H2O (R02604, EC 3.7.1.9). Catalysed by 2-hydroxymuconate-semialdehyde hydrolase: xylF1 (HPF_01875).
5. 2-Hydroxy-2,4-pentadienoate => 4-Hydroxy-2-oxopentanoate. 2-Hydroxy-2,4-pentadienoate + H2O <=> 4-Hydroxy-2-oxopentanoate (R02601, EC 4.2.1.80). Catalysed by 2-oxopent-4-enoate/cis-2-oxohex-4-enoate hydratase: xylJ (HPF_01870).
6. 4-Hydroxy-2-oxopentanoate => Pyruvate + Acetaldehyde. Acetaldehyde + Pyruvate <=> 4-Hydroxy-2-oxopentanoate (R00750, EC 4.1.3.39). Catalysed by 4-hydroxy 2-oxovalerate aldolase: mhpE (HPF_15300); 4-hydroxy-2-oxovalerate/4-hydroxy-2-oxohexanoate aldolase: bphI (HPF_01850).
7. Acetaldehyde <=> Acetyl-CoA. Acetaldehyde + CoA + NAD+ <=> Acetyl-CoA + NADH + H+ (R00228, EC 1.2.1.10). Catalysed by acetaldehyde/propanal dehydrogenase: bphJ (HPF_01855).
8. New starting compound: 4-Methylcatechol => 2-Hydroxy-5-methyl-cis,cis-muconic semialdehyde. 4-Methylcatechol + Oxygen <=> 2-Hydroxy-5-methyl-cis,cis-muconic semialdehyde (R05295, EC 1.13.11.2). Catalysed by catechol 2,3-dioxygenase: xylE.
9. 2-Hydroxy-5-methyl-cis,cis-muconic semialdehyde => 2-Hydroxy-5-methyl-cis,cis-muconate. 2-Hydroxy-5-methyl-cis,cis-muconic semialdehyde + NAD+ + H2O <=> 2-Hydroxy-5-methyl-cis,cis-muconate + NADH + H+ (R05353, EC 1.2.1.85). Catalysed by aminomuconate-semialdehyde/2-hydroxymuconate-6-semialdehyde dehydrogenase: xylG1.
10. 2-Hydroxy-5-methyl-cis,cis-muconate <=> 2-Oxo-5-methyl-cis-muconate (R05389, EC 5.3.2.6). Catalysed by 4-oxalocrotonate tautomerase: dmpI, HPF_21800.
11. 2-Oxo-5-methyl-cis-muconate => 2-Hydroxy-cis-hex-2,4-dienoate. 2-Oxo-5-methyl-cis-muconate <=> 2-Hydroxy-cis-hex-2,4-dienoate + CO2 (R05374, EC 4.1.1.77). Catalysed by 2-oxo-3-hexenedioate decarboxylase: tesE2, tesE3.
  Alternative to steps 9-11: 2-Hydroxy-5-methyl-cis,cis-muconic semialdehyde => 2-Hydroxy-cis-hex-2,4-dienoate. 2-Hydroxy-5-methyl-cis,cis-muconic semialdehyde + H2O <=> Formate + 2-Hydroxy-cis-hex-2,4-dienoate (R05865, EC 3.7.1.9). Catalysed by 2-hydroxymuconate-semialdehyde hydrolase: xylF1.
12. 2-Hydroxy-cis-hex-2,4-dienoate => 4-Hydroxy-2-oxohexanoic acid. 2-Hydroxy-cis-hex-2,4-dienoate + H2O <=> 4-Hydroxy-2-oxohexanoic acid (R05864, EC 4.2.1.132). Catalysed by 2-oxopent-4-enoate/cis-2-oxohex-4-enoate hydratase: xylJ.
13. 4-Hydroxy-2-oxohexanoic acid => Pyruvate + Propanal. Propanal + Pyruvate <=> 4-Hydroxy-2-oxohexanoic acid (R05298, EC 4.1.3.43). Catalysed by 4-hydroxy-2-oxovalerate/4-hydroxy-2-oxohexanoate aldolase: bphI.
14. Propanal => Propanoyl-CoA. Propanal + NAD+ + CoA <=> Propanoyl-CoA + NADH + H+ (R09097, EC 1.2.1.87). Catalysed by acetaldehyde/propanal dehydrogenase: bphJ.

Reaction sequence 2:
1. Benzene => Phenol. Benzene + Oxygen + NADH + H+ <=> Phenol + NAD+ + H2O (R10042, EC 1.14.13.244). Catalysed by phenol/toluene 2-monooxygenase (NADH) P3/A3: tmoA2 (HPF_01915); phenol/toluene 2-monooxygenase (NADH) P1/A1: mphL (HPF_01925); phenol/toluene 2-monooxygenase (NADH) P2/A2: dmpM (HPF_01920); phenol/toluene 2-monooxygenase (NADH) P4/A4: tbuD (HPF_01910); phenol/toluene 2-monooxygenase (NADH) P5/A5: dmpP (HPF_01905); phenol/toluene 2-monooxygenase (NADH) P0/A0: HPF_01930.
2. Phenol => Catechol. Phenol + Oxygen + NADH + H+ <=> Catechol + NAD+ + H2O (R10043, EC 1.14.13.244). Catalysed by phenol/toluene 2-monooxygenase (NADH) P3/A3: tmoA2; phenol/toluene 2-monooxygenase (NADH) P1/A1: mphL; phenol/toluene 2-monooxygenase (NADH) P2/A2: dmpM; phenol/toluene 2-monooxygenase (NADH) P4/A4: tbuD; phenol/toluene 2-monooxygenase (NADH) P5/A5: dmpP; phenol/toluene 2-monooxygenase (NADH) P0/A0: HPF_01930.

Reaction sequence 3 (genes listed for only part of it):
1. Cyclohexane-1-carboxylate => Cyclohexane-1-carbonyl-CoA. Reaction R05620. No gene is listed for this step.
2. Cyclohexane-1-carbonyl-CoA => Cyclohex-1-ene-1-carbonyl-CoA. Cyclohexane-1-carbonyl-CoA + Acceptor <=> Cyclohex-1-ene-1-carbonyl-CoA + Reduced acceptor (R05619, EC 1.3.-.-). Catalysed by cyclohexanecarboxyl-CoA dehydrogenase: acdA4 (HPF_12930).
3. Cyclohex-1-ene-1-carbonyl-CoA => 2-Hydroxycyclohexane-1-carbonyl-CoA. Reaction R05600. No gene is listed for this step.
4. 2-Hydroxycyclohexane-1-carbonyl-CoA => 2-Oxocyclohexane-1-carbonyl-CoA. 2-Hydroxycyclohexane-1-carbonyl-CoA + NAD+ <=> 2-Oxocyclohexane-1-carbonyl-CoA + NADH + H+ (R05582, EC 1.1.1.-). Catalysed by 2-hydroxycyclohexanecarboxyl-CoA dehydrogenase: fabG8 (HPF_13020).
5. 2-Oxocyclohexane-1-carbonyl-CoA => Pimeloyl-CoA. 2-Oxocyclohexane-1-carbonyl-CoA + H2O <=> Pimeloyl-CoA (R05592, EC 3.1.2.-). Catalysed by 2-ketocyclohexanecarboxyl-CoA hydrolase: menB1 (HPF_12665), menB2 (HPF_13025).

Further reactions:
  2-Oxo-2,3-dihydrofuran-5-acetate => 3-Oxoadipate. 2-Oxo-2,3-dihydrofuran-5-acetate + H2O <=> 3-Oxoadipate (R02991, EC 3.1.1.24). Catalysed by 3-oxoadipate enol-lactonase: catD3 (HPF_16710).
  Cyclohexane-1-carboxylate => trans-4-Hydroxycyclohexanecarboxylate. Cyclohexane-1-carboxylate + 2 Reduced ferredoxin + Oxygen + 2 H+ <=> trans-4-Hydroxycyclohexanecarboxylate + 2 Oxidized ferredoxin + H2O (R13327, EC 1.14.15.40). Catalysed by ferredoxin, 2Fe-2S: fdx3 (HPF_14650), HPF_14830.
  3-Oxoadipate => 3-Oxoadipyl-CoA. Succinyl-CoA + 3-Oxoadipate <=> Succinate + 3-Oxoadipyl-CoA (R02990, EC 2.8.3.6). Catalysed by 3-oxoadipate CoA-transferase, alpha subunit: pcaI (HPF_15635); 3-oxoadipate CoA-transferase, beta subunit: pcaJ (HPF_15630).
  3-Oxoadipyl-CoA => Succinyl-CoA + Acetyl-CoA. Succinyl-CoA + Acetyl-CoA <=> CoA + 3-Oxoadipyl-CoA (R00829, EC 2.3.1.16, 2.3.1.174). Catalysed by acetyl-CoA acyltransferase: fadA1 (HPF_03505), fadA2 (HPF_06065); 3-oxoadipyl-CoA thiolase: pcaF1 (HPF_04685), paaJ1 (HPF_08110), pcaF2 (HPF_09155).
  3,4-Dihydroxybenzoate => 3-Carboxy-cis,cis-muconate. 3,4-Dihydroxybenzoate + Oxygen <=> 3-Carboxy-cis,cis-muconate (R01631, EC 1.13.11.3). Catalysed by protocatechuate 3,4-dioxygenase, beta subunit: pcaH (HPF_02585).
  2-Carboxy-2,5-dihydro-5-oxofuran-2-acetate <=> 2-Oxo-2,3-dihydrofuran-5-acetate. 2-Carboxy-2,5-dihydro-5-oxofuran-2-acetate <=> 2-Oxo-2,3-dihydrofuran-5-acetate + CO2 (R03470, EC 4.1.1.44). Catalysed by 4-carboxymuconolactone decarboxylase: HPF_16490.
  3,4-Dihydroxybenzoate => 4-Carboxy-2-hydroxymuconate semialdehyde. 3,4-Dihydroxybenzoate + Oxygen <=> 4-Carboxy-2-hydroxymuconate semialdehyde (R01632, EC 1.13.11.8). Catalysed by protocatechuate 4,5-dioxygenase, alpha chain: ligA1 (HPF_08080), ligA2 (HPF_08185); protocatechuate 4,5-dioxygenase, beta chain: ligB1 (HPF_08085), ligB2 (HPF_08190).
  Parapyruvate => Pyruvate. Parapyruvate <=> 2 Pyruvate (R00008, EC 4.1.3.17). Catalysed by 4-hydroxy-4-methyl-2-oxoglutarate aldolase: proA1 (HPF_08015), proA2 (HPF_08070).
  4-Hydroxybenzoate <=> 3,4-Dihydroxybenzoate. 4-Hydroxybenzoate + Oxygen + NADPH + H+ <=> 3,4-Dihydroxybenzoate + NADP+ + H2O (R01298, EC 1.14.13.2). Catalysed by p-hydroxybenzoate 3-monooxygenase: pobA (HPF_10885).
  4-Hydroxybenzoyl-CoA => 4-Hydroxybenzoate. 4-Hydroxybenzoyl-CoA + H2O <=> 4-Hydroxybenzoate + CoA (R01301, EC 3.1.2.23). Catalysed by 4-hydroxybenzoyl-CoA thioesterase: HPF_07955.
  Benzoyl-CoA => 2,3-Epoxy-2,3-dihydrobenzoyl-CoA. Benzoyl-CoA + NADPH + H+ + Oxygen <=> 2,3-Epoxy-2,3-dihydrobenzoyl-CoA + NADP+ + H2O (R09555, EC 1.14.13.208). Catalysed by benzoyl-CoA 2,3-epoxidase subunit A: boxA (HPF_06710); benzoyl-CoA 2,3-epoxidase subunit B: boxB (HPF_06705).
  2,3-Epoxy-2,3-dihydrobenzoyl-CoA => 3,4-Didehydroadipyl-CoA semialdehyde. 2,3-Epoxy-2,3-dihydrobenzoyl-CoA + 2 H2O <=> 3,4-Didehydroadipyl-CoA semialdehyde + Formate (R09556, EC 4.1.2.44). Catalysed by benzoyl-CoA-dihydrodiol lyase: boxC (HPF_06700).
  3,4-Didehydroadipyl-CoA semialdehyde => 3,4-Didehydroadipyl-CoA. 3,4-Didehydroadipyl-CoA semialdehyde + NADP+ + H2O <=> 3,4-Didehydroadipyl-CoA + NADPH + H+ (R09554, EC 1.2.1.77). Catalysed by 3,4-dehydroadipyl-CoA semialdehyde dehydrogenase: boxD (HPF_06690).
  Pimeloyl-CoA => 6-Carboxyhex-2-enoyl-CoA. Pimeloyl-CoA + NAD+ <=> 6-Carboxyhex-2-enoyl-CoA + NADH + H+ (R05311, EC 1.3.1.62). Catalysed by pimeloyl-CoA dehydrogenase large subunit: fadE (HPF_19035); pimeloyl-CoA dehydrogenase small subunit: acrC3 (HPF_13265).
  3-Hydroxypimeloyl-CoA => 3-Oxopimeloyl-CoA. 3-Hydroxypimeloyl-CoA + NAD+ <=> 3-Oxopimeloyl-CoA + NADH + H+ (R05305, EC 1.1.1.35). Catalysed by 3-hydroxyacyl-CoA dehydrogenase / enoyl-CoA hydratase / 3-hydroxybutyryl-CoA epimerase: fadJ1 (HPF_10750), fadJ2 (HPF_12720); 3-hydroxyacyl-CoA dehydrogenase: fadN (HPF_03500), fadB1 (HPF_06060), fadB2 (HPF_09145).
  3-Oxopimeloyl-CoA => Glutaryl-CoA. 3-Oxopimeloyl-CoA + CoA <=> Glutaryl-CoA + Acetyl-CoA (R05586, EC 2.3.1.16). Catalysed by acetyl-CoA acyltransferase: fadA1, fadA2.
  Glutaryl-CoA => Crotonoyl-CoA. Glutaryl-CoA + Electron-transferring flavoprotein <=> Crotonoyl-CoA + Reduced electron-transferring flavoprotein + CO2 (R02488, EC 1.3.8.6). Catalysed by glutaryl-CoA dehydrogenase: mmgC15 (HPF_18065).
  Crotonoyl-CoA => (S)-3-Hydroxybutanoyl-CoA. (S)-3-Hydroxybutanoyl-CoA <=> Crotonoyl-CoA + H2O (R03026, EC 4.2.1.17). Catalysed by enoyl-CoA hydratase: echA2 (HPF_04285), echA3 (HPF_08100); 3-hydroxyacyl-CoA dehydrogenase / enoyl-CoA hydratase / 3-hydroxybutyryl-CoA epimerase: fadJ1, fadJ2.
  (S)-3-Hydroxybutanoyl-CoA => Acetoacetyl-CoA. (S)-3-Hydroxybutanoyl-CoA + NADP+ <=> Acetoacetyl-CoA + NADPH + H+ (R01976, EC 1.1.1.157). Catalysed by 3-hydroxybutyryl-CoA dehydrogenase: mmgB (HPF_03335), paaH1 (HPF_13540).
  Acetoacetyl-CoA => Acetyl-CoA. 2 Acetyl-CoA <=> CoA + Acetoacetyl-CoA (R00238, EC 2.3.1.16, 2.3.1.9). Catalysed by acetyl-CoA C-acetyltransferase: fadA2, thlA1 (HPF_07965), bktB (HPF_08475), fadA3 (HPF_10755), fadA4 (HPF_12715), phbA2 (HPF_14785), thlA2 (HPF_21130); acetyl-CoA acyltransferase: fadA1, fadA2.
  2,3-Dihydroxybenzoate => 3-Carboxy-2-hydroxymuconate semialdehyde. 2,3-Dihydroxybenzoate + Oxygen <=> 3-Carboxy-2-hydroxymuconate semialdehyde (R01507, EC 1.13.11.14). Catalysed by 2,3-dihydroxy-p-cumate/2,3-dihydroxybenzoate 3,4-dioxygenase: nsaC (HPF_01755).
  3-Carboxy-2-hydroxymuconate semialdehyde => 2-Hydroxymuconate semialdehyde. 2-Hydroxymuconate semialdehyde + CO2 <=> 3-Carboxy-2-hydroxymuconate semialdehyde (R02763, EC 4.1.1.-). Catalysed by HCOMODA/2-hydroxy-3-carboxy-muconic semialdehyde decarboxylase: HPF_01750.
  2-Hydroxy-2-hydropyrone-4,6-dicarboxylate => 2-Pyrone-4,6-dicarboxylate. 2-Hydroxy-2-hydropyrone-4,6-dicarboxylate + NAD+ <=> 2-Pyrone-4,6-dicarboxylate + NADH + H+ (R04278, EC 1.1.1.312). Catalysed by 2-hydroxy-4-carboxymuconate semialdehyde hemiacetal dehydrogenase: ligC (HPF_08090).
  2-Pyrone-4,6-dicarboxylate => (1E)-4-Oxobut-1-ene-1,2,4-tricarboxylate. 2-Pyrone-4,6-dicarboxylate + H2O <=> (1E)-4-Oxobut-1-ene-1,2,4-tricarboxylate (R04277, EC 3.1.1.57). Catalysed by 2-pyrone-4,6-dicarboxylate lactonase: ligI1 (HPF_08075).
  (1E)-4-Oxobut-1-ene-1,2,4-tricarboxylate => 4-Carboxy-4-hydroxy-2-oxoadipate. 4-Carboxy-4-hydroxy-2-oxoadipate <=> (1E)-4-Oxobut-1-ene-1,2,4-tricarboxylate + H2O (R04478, EC 4.2.1.83). Catalysed by 4-oxalmesaconate hydratase: HPF_08065.
  4-Carboxy-4-hydroxy-2-oxoadipate <=> Oxaloacetate + Pyruvate (R00350, EC 4.1.3.17). Catalysed by 4-hydroxy-4-methyl-2-oxoglutarate aldolase: proA1, proA2.
  2-Hydroxy-2-hydropyrone-4,6-dicarboxylate => 2-Pyrone-4,6-dicarboxylate. 2-Hydroxy-2-hydropyrone-4,6-dicarboxylate + NADP+ <=> 2-Pyrone-4,6-dicarboxylate + NADPH + H+ (R04279, EC 1.1.1.312). Catalysed by 2-hydroxy-4-carboxymuconate semialdehyde hemiacetal dehydrogenase: ligC.
  3-Sulfocatechol => 2-Hydroxymuconate. 3-Sulfocatechol + Oxygen + H2O <=> 2-Hydroxymuconate + Sulfite (R07795, EC 1.13.11.2). Catalysed by catechol 2,3-dioxygenase: xylE.
  (1R,6S)-1,6-Dihydroxycyclohexa-2,4-diene-1-carboxylate => Catechol. (1R,6S)-1,6-Dihydroxycyclohexa-2,4-diene-1-carboxylate + NAD+ <=> Catechol + NADH + CO2 + H+ (R00813, EC 1.3.1.25). Catalysed by dihydroxycyclohexadiene carboxylate dehydrogenase: lvr (HPF_01835).

Compounds on the reference map, across all species:
Pyruvate; Acetyl-CoA; Oxaloacetate; Acetaldehyde; Catechol; Succinyl-CoA; Phenol; 4-Hydroxybenzoate; Benzoate; 2,3-Dihydroxybenzoate; 3,4-Dihydroxybenzoate; Acetoacetyl-CoA; Benzoyl-CoA; Glutaryl-CoA; Hydroquinone; 3-Hydroxybenzoate; 2-Hydroxy-2,4-pentadienoate; 2,5-Dihydroxybenzoate; 2-Hydroxymuconate semialdehyde; 3-Oxoadipate; Crotonoyl-CoA; Pimeloyl-CoA; (S)-3-Hydroxybutanoyl-CoA; 3-Carboxy-cis,cis-muconate; 2-Carboxy-2,5-dihydro-5-oxofuran-2-acetate; Benzene; Resorcinol; 2-Maleylacetate; 3-Oxoadipyl-CoA; Glutaconyl-1-CoA; cis,cis-Muconate; 2-Hydroxymuconate; 4-Methoxybenzoate; Benzene-1,2,4-triol; 4-Hydroxybenzoyl-CoA; gamma-Oxalocrotonate; 2-Oxo-2,3-dihydrofuran-5-acetate; 4-Hydroxy-2-oxopentanoate; 2-Pyrone-4,6-dicarboxylate; 3-Hydroxy-cis,cis-muconate; 4-Oxocyclohexanecarboxylate; cis-1,2-Dihydrobenzene-1,2-diol; 4-Carboxy-4-hydroxy-2-oxoadipate; (1E,3E)-4-Hydroxybuta-1,3-diene-1,2,4-tricarboxylate; trans-4-Hydroxycyclohexanecarboxylate; (1E)-4-Oxobut-1-ene-1,2,4-tricarboxylate; 3-Carboxy-2-hydroxymuconate semialdehyde; 4-Carboxy-2-hydroxymuconate semialdehyde; 3-Carboxy-2,5-dihydro-5-oxofuran-2-acetate; 2-Hydroxy-2-hydropyrone-4,6-dicarboxylate; Parapyruvate; 4-Methylene-2-oxoglutarate; (1R,6S)-1,6-Dihydroxycyclohexa-2,4-diene-1-carboxylate; Cyclohexa-1,5-diene-1-carbonyl-CoA; 2-Aminobenzenesulfonate; 3-Sulfocatechol; 3-Hydroxypimeloyl-CoA; 3-Oxopimeloyl-CoA; 6-Carboxyhex-2-enoyl-CoA; 6-Hydroxycyclohex-1-ene-1-carbonyl-CoA; Cyclohexa-2,5-diene-1-carbonyl-CoA; Cyclohexa-1,4-diene-1-carbonyl-CoA; Cyclohex-1-ene-1-carbonyl-CoA; 2-Hydroxycyclohexane-1-carbonyl-CoA; 2-Oxocyclohexane-1-carbonyl-CoA; 6-Oxocyclohex-1-ene-1-carbonyl-CoA; Cyclohexane-1-carboxylate; Cyclohexane-1-carbonyl-CoA; 5-Carboxy-2-pentenoyl-CoA; (S)-5-Oxo-2,5-dihydrofuran-2-acetate; 3,4-Didehydroadipyl-CoA; 3,4-Didehydroadipyl-CoA semialdehyde; 2,3-Epoxy-2,3-dihydrobenzoyl-CoA; 2,6-Dihydroxybenzoate; cis-4-Hydroxycyclohexane-1-carboxylate; 4-Oxocyclohex-2-ene-1-carboxylate; 4-Oxocyclohex-2,5-dienecarboxylate

The pathway described above: Benzoate degradation - Hydrogenophaga pseudoflava
KEGG pathway hpse00362
Class: Metabolism > Xenobiotics biodegradation and metabolism

Modules complete in this genome:
  Benzene degradation, benzene => catechol (M00548)
  Catechol meta-cleavage, catechol => acetyl-CoA / 4-methylcatechol => propanoyl-CoA (M00569)

Related pathways:
  Glycolysis / Gluconeogenesis; Citrate cycle (TCA cycle); Tyrosine metabolism; Phenylalanine metabolism; Chlorocyclohexane and chlorobenzene degradation; Aminobenzoate degradation; Folate biosynthesis
